Organism: Glycine max
Source: MapMan bin assignment (PLAZA 5.0)

Integrin-like protein (7):
LOC100802986, LOC100782901, LOC100811667, LOC100819451, LOC102667785, LOC100786579, LOC100804335

Microtubule - linkage regulator (2):
- IQD26 (protein IQ-DOMAIN 26)
- IQD6 (protein IQ-DOMAIN 6)

MapMan bin: Cytoskeleton organisation > cytoskeleton-plasma membrane-cell wall interface
Identifier: 20.6
Parent bin: Cytoskeleton organisation
Child terms with annotated genes: Cytoskeleton organisation > cytoskeleton-plasma membrane-cell wall interface > integrin-like protein (AT14a) (7); Cytoskeleton organisation > cytoskeleton-plasma membrane-cell wall interface > microtubule - plasma membrane linkage regulator (IQD13) (2)
